Organism: Quercus lobata
Source: MapMan bin assignment (PLAZA 5.0)

Genes assigned to this bin (1):
- QL01p014670

MapMan bin: Vesicle trafficking > post-Golgi trafficking > vesicle tethering > GARP/EARP complexes > EARP-specific component Syndetin-like
Identifier: 22.3.4.8.5
Parent bin: Vesicle trafficking > post-Golgi trafficking > vesicle tethering > GARP/EARP complexes
